# Pentose and glucuronate interconversions - Ewingella americana
KEGG pathway eame00040
Organism: Ewingella americana (Prokaryotes > Bacteria > Enterobacteria > Ewingella)
Projected from a reference pathway through KEGG orthologs, so not all of it need apply to this organism.
Only part of this genome's gene assignments is listed here.
Class: Metabolism > Carbohydrate metabolism

## Reactions
  UDP-glucose <=> UDP-glucuronate. UDP-glucose + H2O + 2 NAD+ <=> UDP-glucuronate + 2 NADH + 2 H+ (R00286, EC 1.1.1.22). Catalysed by UDPglucose 6-dehydrogenase: GXP68_08760.
  D-Xylulose <=> D-Xylulose 5-phosphate. ATP + D-Xylulose <=> ADP + D-Xylulose 5-phosphate (R01639, EC 2.7.1.17). Catalysed by xylulokinase: xylB (GXP68_13280).
  Pectin => Pectate. Pectin + n H2O <=> n Methanol + Pectate (R02362, EC 3.1.1.11). Catalysed by pectinesterase: GXP68_14690.
  D-Glucose 1-phosphate => UDP-glucose. UTP + D-Glucose 1-phosphate <=> Diphosphate + UDP-glucose (R00289, EC 2.7.7.9). Catalysed by UTP--glucose-1-phosphate uridylyltransferase: galU (GXP68_11790).
  D-Glucuronate <=> D-Fructuronate (R01482, EC 5.3.1.12). Catalysed by glucuronate isomerase: uxaC (GXP68_18315).
  D-Mannonate <=> 2-Dehydro-3-deoxy-D-gluconate. D-Mannonate <=> 2-Dehydro-3-deoxy-D-gluconate + H2O (R05606, EC 4.2.1.8). Catalysed by mannonate dehydratase: uxuA (GXP68_10200).
  D-Galacturonate <=> D-Tagaturonate (R01983, EC 5.3.1.12). Catalysed by glucuronate isomerase: uxaC.
  3-Dehydro-L-gulonate 6-phosphate => L-Xylulose 5-phosphate. 3-Dehydro-L-gulonate 6-phosphate + H+ <=> L-Xylulose 5-phosphate + CO2 (R07125, EC 4.1.1.85). Catalysed by 3-dehydro-L-gulonate-6-phosphate decarboxylase: GXP68_00940.
  L-Xylulose <=> L-Xylulose 1-phosphate. ATP + L-Xylulose <=> ADP + L-Xylulose 1-phosphate (R01902, EC 2.7.1.5). Catalysed by rhamnulokinase: rhaB (GXP68_17960).
  5-Dehydro-4-deoxy-D-glucuronate <=> (4S)-4,6-Dihydroxy-2,5-dioxohexanoate (R04383, EC 5.3.1.17). Catalysed by 4-deoxy-L-threo-5-hexosulose-uronate ketol-isomerase: kduI (GXP68_08205).
  2-Dehydro-3-deoxy-D-gluconate <=> (4S)-4,6-Dihydroxy-2,5-dioxohexanoate. 2-Dehydro-3-deoxy-D-gluconate + NAD+ <=> (4S)-4,6-Dihydroxy-2,5-dioxohexanoate + NADH + H+ (R01542, EC 1.1.1.127). Catalysed by 2-dehydro-3-deoxy-D-gluconate 5-dehydrogenase: kduD (GXP68_08200).
  D-Ribulose 5-phosphate <=> D-Xylulose 5-phosphate (R01529, EC 5.1.3.1). Catalysed by ribulose-phosphate 3-epimerase: rpe (GXP68_01100), GXP68_02480.
  D-Ribulose => D-Ribulose 1-phosphate. ATP + D-Ribulose <=> ADP + D-Ribulose 1-phosphate (R12695, EC 2.7.1.51). Catalysed by L-fuculokinase: fucK (GXP68_03215).
  D-Ribulose 1-phosphate <=> Glycerone phosphate + Glycolaldehyde (R12696, EC 4.1.2.17). Catalysed by L-fuculose-phosphate aldolase: GXP68_03225.
  L-Ribulose 5-phosphate <=> L-Xylulose 5-phosphate (R03244, EC 5.1.3.22). Catalysed by L-ribulose-5-phosphate 3-epimerase: GXP68_00945.
  L-Ribulose 5-phosphate <=> D-Xylulose 5-phosphate (R05850, EC 5.1.3.4). Catalysed by L-ribulose-5-phosphate 4-epimerase: GXP68_00950.
  D-Arabitol <=> D-Xylulose. D-Arabitol + NAD+ <=> D-Xylulose + NADH + H+ (R05604, EC 1.1.1.11). Catalysed by D-arabinitol 4-dehydrogenase: GXP68_13275.
